A KEGG organism pathway
Organism: Gallaecimonas kandeliae (Prokaryotes > Bacteria > Enterobacteria > Gallaecimonas)
Projected from a reference pathway through KEGG orthologs, so not all of it need apply to this organism.

## Reactions
- 1D-myo-Inositol 3-phosphate => myo-Inositol. 1D-myo-Inositol 3-phosphate + H2O <=> myo-Inositol + Orthophosphate (R01187, EC 3.1.3.25). Catalysed by myo-inositol-1(or 4)-monophosphatase: suhB (PVT67_13495).
- 1-Phosphatidyl-D-myo-inositol => Inositol 1-phosphate. 1-Phosphatidyl-D-myo-inositol + H2O <=> Inositol 1-phosphate + 1,2-Diacyl-sn-glycerol (R03332, EC 3.1.4.3). Catalysed by phospholipase C: PVT67_15270.
- Inositol 1-phosphate => myo-Inositol. Inositol 1-phosphate + H2O <=> myo-Inositol + Orthophosphate (R01185, EC 3.1.3.25). Catalysed by myo-inositol-1(or 4)-monophosphatase: suhB.
- 3-Oxopropanoate => Acetyl-CoA. 3-Oxopropanoate + CoA + NAD+ <=> Acetyl-CoA + CO2 + NADH + H+ (R00705, EC 1.2.1.18, 1.2.1.27). Catalysed by malonate-semialdehyde dehydrogenase (acetylating) / methylmalonate-semialdehyde dehydrogenase: PVT67_06275.
- 3-Oxopropanoate => Acetyl-CoA. 3-Oxopropanoate + CoA + NADP+ <=> Acetyl-CoA + CO2 + NADPH + H+ (R00706, EC 1.2.1.18). Catalysed by malonate-semialdehyde dehydrogenase (acetylating) / methylmalonate-semialdehyde dehydrogenase: PVT67_06275.
- Glycerone phosphate => D-Glyceraldehyde 3-phosphate. D-Glyceraldehyde 3-phosphate <=> Glycerone phosphate (R01015, EC 5.3.1.1). Catalysed by triosephosphate isomerase (TIM): tpiA (PVT67_06665).
- myo-Inositol 4-phosphate => myo-Inositol. myo-Inositol 4-phosphate + H2O <=> myo-Inositol + Orthophosphate (R01186, EC 3.1.3.25). Catalysed by myo-inositol-1(or 4)-monophosphatase: suhB.

The pathway described above: Inositol phosphate metabolism - Gallaecimonas kandeliae
KEGG pathway gkn00562
Class: Metabolism > Carbohydrate metabolism
